UDP-N-acetyl-alpha-D-glucosamine biosynthesis in Pomatorhinus ruficollis

Class: Nucleotide-sugar biosynthesis. Proteins placed by automatic annotation (unreviewed entries).

Sub-pathway: N-acetyl-alpha-D-glucosamine 1-phosphate from alpha-D-glucosamine 6-phosphate (route I)
Step 1 of 2: glucosamine-phosphate N-acetyltransferase (EC 2.3.1.4). Genes: Gnpnat1 (PORRUF_R08134, A0A7L4J9A0)
  D-glucosamine 6-phosphate + acetyl-CoA = N-acetyl-D-glucosamine 6-phosphate + CoA + H(+) [RHEA:10292]
Step 2 of 2: phosphoacetylglucosamine mutase (EC 5.4.2.3). Genes: Pgm3 (PORRUF_R02981, A0A7L4IL84)
  N-acetyl-alpha-D-glucosamine 1-phosphate = N-acetyl-D-glucosamine 6-phosphate [RHEA:23804]

Sub-pathway: alpha-D-glucosamine 6-phosphate from D-fructose 6-phosphate
Step 1 of 1: glutamine--fructose-6-phosphate transaminase (isomerizing) (EC 2.6.1.16). Genes: Gfpt1 (PORRUF_R10335, A0A7L4J3A7)
  D-fructose 6-phosphate + L-glutamine = D-glucosamine 6-phosphate + L-glutamate [RHEA:13237]
